L-proline biosynthesis in Pandoraea faecigallinarum

Class: Amino-acid biosynthesis. Proteins placed by automatic annotation (unreviewed entries).

Sub-pathway: L-glutamate 5-semialdehyde from L-glutamate
Step 1 of 2: glutamate 5-kinase (EC 2.7.2.11). Genes: proB (AB870_08435, A0A0H3WU68)
  L-glutamate + ATP = L-glutamyl 5-phosphate + ADP [RHEA:14877]
Step 2 of 2: glutamate-5-semialdehyde dehydrogenase (EC 1.2.1.41). Genes: proA (AB870_08145, A0A0H3WTZ4)
  L-glutamate 5-semialdehyde + phosphate + NADP(+) = L-glutamyl 5-phosphate + NADPH + H(+) [RHEA:19541]

Sub-pathway: L-proline from L-glutamate 5-semialdehyde
Step 1 of 1: pyrroline-5-carboxylate reductase (EC 1.5.1.2). Genes: proC (AB870_06770, A0A0H3WPU5)
  L-proline + NADP(+) = (S)-1-pyrroline-5-carboxylate + NADPH + 2 H(+) [RHEA:14109]
  L-proline + NAD(+) = (S)-1-pyrroline-5-carboxylate + NADH + 2 H(+) [RHEA:14105]

Not placed at a step:
Other members. Genes: rocD (AB870_05670, A0A0H3WT58)
